MapMan bin: Protein homeostasis > autophagy > phagophore expansion > ATG12-ATG5-ATG16 conjugation system > regulatory factor (ATG16)
Species: Beta vulgaris
Database: MapMan bin assignment (PLAZA 5.0)
Identifier: 19.3.3.3.3
Parent bin: Protein homeostasis > autophagy > phagophore expansion > ATG12-ATG5-ATG16 conjugation system

Genes assigned to this bin (1):
- EL10Ac7g18034
